A KEGG organism pathway
Organism: Aphanizomenon flos-aquae (Prokaryotes > Bacteria > Cyanobacteriota > Aphanizomenon)
Projected from a reference pathway through KEGG orthologs, so not all of it need apply to this organism.

Reaction sequence 1 (genes listed for only part of it):
Step 1: D-Glucose 1-phosphate => UDP-glucose. Reaction R00289. No gene is listed for this step.
Step 2: UDP-glucose => Amylose. Reaction R00292. No gene is listed for this step.
Step 3: From the substrate of step 1: D-Glucose 1-phosphate => ADP-glucose. ATP + D-Glucose 1-phosphate <=> Diphosphate + ADP-glucose (R00948, EC 2.7.7.27). Catalysed by glucose-1-phosphate adenylyltransferase: HEQ12_10585.
Step 4: ADP-glucose => Amylose. ADP-glucose + Amylose <=> ADP + Amylose (R02421, EC 2.4.1.21). Catalysed by starch synthase: glgA (HEQ12_03330).
Step 5: Amylose <=> Starch (R02110, EC 2.4.1.18). Catalysed by 1,4-alpha-glucan branching enzyme: glgB (HEQ12_19530); 1,4-alpha-glucan branching enzyme: HEQ12_01420.

Further reactions:
* Starch => D-Glucose 1-phosphate. Starch + Orthophosphate <=> Amylose + D-Glucose 1-phosphate (R02111, EC 2.4.1.1). Catalysed by glycogen phosphorylase: HEQ12_00410; 4-alpha-glucanotransferase: malQ (HEQ12_20265).
* D-Glucose 1-phosphate => CDP-glucose. CTP + D-Glucose 1-phosphate <=> Diphosphate + CDP-glucose (R00956, EC 2.7.7.33). Catalysed by glucose-1-phosphate cytidylyltransferase: rfbF (HEQ12_09860).
* D-Glucose => D-Glucose 6-phosphate. ATP + D-Glucose <=> ADP + D-Glucose 6-phosphate (R00299, EC 2.7.1.2). Catalysed by glucokinase: HEQ12_16145; glucokinase: HEQ12_14790, HEQ12_06910.
* D-Glucose 6-phosphate <=> D-Fructose 6-phosphate (R00771, EC 5.3.1.9). Catalysed by glucose-6-phosphate isomerase: HEQ12_00515.
* Starch <=> Dextrin + Maltose (R02112, EC 3.2.1.133). Catalysed by cyclomaltodextrinase / maltogenic alpha-amylase / neopullulanase: HEQ12_16625.
* Maltose => D-Glucose + Amylose. Amylose + n D-Glucose <=> n Maltose (R05196, EC 2.4.1.25). Catalysed by 4-alpha-glucanotransferase: malQ.
* Cyclomaltodextrin => Maltodextrin. Cyclomaltodextrin + H2O <=> Maltodextrin (R03122, EC 3.2.1.54). Catalysed by cyclomaltodextrinase / maltogenic alpha-amylase / neopullulanase: HEQ12_16625.
* Maltodextrin => Maltose. Maltodextrin + H2O <=> Maltose (R11262, EC 3.2.1.133). Catalysed by cyclomaltodextrinase / maltogenic alpha-amylase / neopullulanase: HEQ12_16625.
* UDP-glucose => Sucrose 6'-phosphate. UDP-glucose + D-Fructose 6-phosphate <=> UDP + Sucrose 6'-phosphate (R00766, EC 2.4.1.14). Catalysed by sucrose-phosphate synthase: HEQ12_02350.
* Sucrose 6'-phosphate => Sucrose. Sucrose 6'-phosphate + H2O <=> Sucrose + Orthophosphate (R00805, EC 3.1.3.24). Catalysed by sucrose-6-phosphatase: HEQ12_12270.
* D-Fructose => D-Fructose 6-phosphate. ATP + D-Fructose <=> ADP + D-Fructose 6-phosphate (R00760, EC 2.7.1.4). Catalysed by fructokinase: HEQ12_07740.

Compounds on the reference map, across all species:
UDP-glucose; D-Glucose; D-Fructose 6-phosphate; Sucrose; D-Glucose 6-phosphate; D-Fructose; D-Glucose 1-phosphate; Cellobiose; Maltose; Isomaltose; Starch; Dextran; GDP-glucose; ADP-glucose; CDP-glucose; beta-D-Glucose 1-phosphate; alpha,alpha'-Trehalose 6-phosphate; Amylose; Dextrin; Cellulose; beta-D-Glucoside; 1,3-beta-D-Glucan; Cyclomaltodextrin; alpha,alpha-Trehalose; alpha-D-Glucose 1,6-bisphosphate; Levanbiose; Cellodextrin; Maltodextrin; Sucrose 6'-phosphate; Maltose 6'-phosphate; (2,1-beta-D-Fructosyl)n; 6-Phospho-beta-D-glucosyl-(1,4)-D-glucose; 3-Ketosucrose; Levan; 1-alpha-D-[(1->4)-alpha-D-Glucosyl](n-1)-alpha-D-glucopyranoside; Sucrose 6-phosphate; alpha-Maltose 1-phosphate

Name of this pathway: Starch and sucrose metabolism - Aphanizomenon flos-aquae
KEGG pathway aflo00500
Class: Metabolism > Carbohydrate metabolism

Modules complete in this genome:
* Glycogen biosynthesis, glucose-1P => glycogen/starch (M00854)

Related pathways:
* Glycolysis / Gluconeogenesis; Amino sugar and nucleotide sugar metabolism
